RAB6A: predicted functional interactions
Reactome functional interaction network. Organism: Homo sapiens.

RAB6A has a predicted functional interaction (classifier score) with APBA1 (0.89), ARFGAP3 (0.93), BCAP31 (0.89), BICD2 (0.96), COPG2 (0.90), GOLGA2 (0.89), KIF20A (0.91), RAB11A (0.93), RAB11B (0.93), RAB17 (0.90), RAB1A (0.98), RAB1B (0.98), RAB1C (0.89), RAB2A (0.96), RAB31 (0.89), RAB3B (0.92), RAB5A (0.96), RAB5B (0.90), RAB5C (0.96), RAB6B (0.95), RAB7A (0.95), RAB9A (0.95), SCYL1 (0.88), TRAPPC3 (0.88), VPS26B (0.89).